Pathway: Chloroalkane and chloroalkene degradation - Nitrosomonas europaea
KEGG pathway neu00625
Organism: Nitrosomonas europaea (Prokaryotes > Bacteria > Betaproteobacteria > Nitrosomonas)
Projected from a reference pathway through KEGG orthologs, so not all of it need apply to this organism.
Class: Metabolism > Xenobiotics biodegradation and metabolism

[Reactions]
- trans-3-Chloro-2-propene-1-ol => trans-3-Chloroallyl aldehyde. trans-3-Chloro-2-propene-1-ol + NAD+ <=> trans-3-Chloroallyl aldehyde + NADH + H+ (R05233, EC 1.1.1.1). Catalysed by S-(hydroxymethyl)glutathione dehydrogenase / alcohol dehydrogenase: adhC1 (NE0907).
- cis-3-Chloro-2-propene-1-ol => cis-3-Chloroallyl aldehyde. cis-3-Chloro-2-propene-1-ol + NAD+ <=> cis-3-Chloroallyl aldehyde + NADH + H+ (R05234, EC 1.1.1.1). Catalysed by S-(hydroxymethyl)glutathione dehydrogenase / alcohol dehydrogenase: adhC1.
